Multi-process regulation > circadian clock system > circadian clock regulator (FIO1)
Chara braunii, MapMan bin assignment (PLAZA 5.0)

Identifier: 27.1.8
Parent bin: Multi-process regulation > circadian clock system

Genes assigned to this bin (1):
- CBR_g23939
